phospholipid remodeling (phosphatidylcholine, yeast)

Organism: Oryza glaberrima
Source: OglaberrimaCyc enzyme list, placed on PMN pathways by enzyme name (computationally predicted pathway/genome database)

Identifier: PWY-7416
Pathway class: Phosphatidylcholine Biosynthesis
Linked pathways: 1,2-dipalmitoyl-phosphatidylcholine -> phosphatidylcholine biosynthesis V
Evidence in the reference record: experimental
References: PMID 22345606, 14321173, 31173, 14413818, 17726007, 16339082, 22090344, 19608739, 7871882, 16135509, 16267052, 20332534, 9930410, 15588229

Summary (from the reference record of this pathway):
The homeostasis of glycerophospholipids constitutes an indispensable element for buildup, maintenance and component dynamics of cell membranes in all organisms. The many different phospholipid molecular species found in yeast basically vary in their composition of fatty acids esterified to the sn-1 and sn-2 position of a phosphorylated glycerol and a head group which can either be a choline, ethanolamine, L-serine, myo-inositol or the one phospholipid without a head group, i.e. phosphatidate (for example 1-18:1-2-18:1-phosphatidylethanolamine) [PMID 14321173, 22345606]. After the de novo synthesis of phospholipids in the Kennedy pathway (see diacylglycerol and triacylglycerol biosynthesis, phosphatidylcholine biosynthesis I) glycerophospholipids can be degraded (see triacylglycerol degradation, phospholipids degradation) and remodeled (this pathway; see also phospholipid remodeling (phosphatidylethanolamine) and phospholipid remodeling (phosphatidate)). The latter has been proposed by William E.M. Lands [PMID 14413818] who describes in the eponymous 'Lands cycle' a de-acylation-re-acylation process of phospholipids typically characterized by saturated acyl chains at the sn-1 and unsaturated acyl chains at the sn-2 position [PMID 7871882].

This remodeling process starts with the de-acylation at the sn-2 position of phospholipids catalyzed by phospholipases (e.g. phospholipase A2) generating the corresponding lyso-phospholipids. The resulting lyso-phospholipids represent the substrates for acyl-CoA dependent lyso-phospholipid acyltransferases or phospholipid transacylases which can re-acylate the sn-2 position. Generally, the Lands cycle constitutes an exchange of fatty acids at the sn-2 position which is an substantial factor in the maintenance of the homeostasis of phospholipids [PMID 17010666]. This de- and re-acylation process translates into many physiological functions, for example increasing membrane fluidity through a higher percentage of unsaturated acyl chains, re-esterification of exogenous lyso-phospholipids [PMID 17726007], buffering excess toxic fatty acids [PMID 22090344, 19608739] and maintenance of the intrinsic membrane curvature necessary to preserve membrane integrity [PMID 16339082, 31173].

In the phosphatidylcholine remodeling pathway the de-acylation of 1,2-dipalmitoyl-phosphatidylcholine is catalyzed by the phospholipase A2 activity of the triacylglycerol lipase TGL4p [PMID 16135509, 16267052, 20332534] whereas the re-acylation of 1-16:0-2-lysophosphatidylcholine is carried out by the acyl-CoA dependent lyso-phosphatidylcholine acyltransferase (TAZ1p) [PMID 9930410, 15588229]. Phosphatidylcholine (PC) is a very dominant phospholipid species in membranes of most eukaryotic organisms [PMID 17010666] and as such its homeostasis must be under a very tight control to ensure the proper functioning of cell membranes [PMID 16339082].

Reaction steps:
1. 1,2-dipalmitoyl-phosphatidylcholine + H2O => 1-16:0-2-lysophosphatidylcholine + palmitate + H+ (EC 3.1.1.4; RXN-15065)
   no enzyme is linked to this step in the database
   follows step 2
2. 1-16:0-2-lysophosphatidylcholine + palmitoyl-CoA <=> 1,2-dipalmitoyl-phosphatidylcholine + coenzyme A (EC 2.3.1.23; RXN-15066)
   no enzyme is linked to this step in the database
   follows step 3
3. a phosphatidylcholine + a 1,2-diacyl-sn-glycerol => a triacyl-sn-glycerol + a 2-lysophosphatidylcholine (EC 2.3.1.158; RXN-1641)
   enzyme: Phospholipid:diacylglycerol acyltransferase, encoded by ORGLA09G0091000, ORGLA02G0322600

Genes (2): ORGLA09G0091000, ORGLA02G0322600
